Organism: Physcomitrium patens. Proteins placed by automatic annotation (unreviewed entries).

Member: phosphoribulokinase (EC 2.7.1.19). Genes: LOC112295397 (A9TRN4), LOC112274401 (A0A2K1IRY3), LOC112295939 (A0A2K1IYD5)
  D-ribulose 5-phosphate + ATP = D-ribulose 1,5-bisphosphate + ADP + H(+) [RHEA:19365]

Pathway: Calvin cycle (carbohydrate biosynthesis) in Physcomitrium patens.
